Organism: Actinidia chinensis
Source: MapMan bin assignment (PLAZA 5.0)

Genes assigned to this bin (1):
- Actinidia09314

MapMan bin: Protein biosynthesis > organelle machinery > mitochondrial ribosome > mitochondrial ribosome-associated proteins > ribosome biogenesis GTPase (SIN2)
Identifier: 17.7.1.3.3
Parent bin: Protein biosynthesis > organelle machinery > mitochondrial ribosome > mitochondrial ribosome-associated proteins
